Organism: Solanum lycopersicum
Source: MapMan bin assignment (PLAZA 5.0)

Genes assigned to this bin (2):
- LOC101263748 (U1 small nuclear ribonucleoprotein C-like)
- LOC778316 (U1 small nuclear ribonucleoprotein C-like)

MapMan bin: RNA processing > pre-mRNA splicing > U2-type-intron-specific major spliceosome > U1 small nuclear ribonucleoprotein particle (snRNP) > protein factor (U1C)
Identifier: 16.2.1.1.3
Parent bin: RNA processing > pre-mRNA splicing > U2-type-intron-specific major spliceosome > U1 small nuclear ribonucleoprotein particle (snRNP)
